Organism: Stakelama tenebrarum. Proteins placed by automatic annotation (unreviewed entries).

Other members. Genes: G5C33_04380 (A0A6G6Y2R5)

Pathway: protein glycosylation (protein modification) in Stakelama tenebrarum.
